A KEGG organism pathway
Organism: Sphingomonas hankookensis (Prokaryotes > Bacteria > Alphaproteobacteria > Sphingomonas)
Genes are placed on KEGG's reference pathway by orthology. The organism may not use every step.

Reactions:
alpha-Aminopropiononitrile => Alanine. alpha-Aminopropiononitrile + 2 H2O <=> Alanine + Ammonia (R03542, EC 3.5.5.1). Catalysed by nitrilase: PPZ50_11080.
gamma-Amino-gamma-cyanobutanoate => Glutamate. gamma-Amino-gamma-cyanobutanoate + 2 H2O <=> Glutamate + Ammonia (R01887, EC 3.5.5.1). Catalysed by nitrilase: PPZ50_11080.
L-Asparagine => L-Aspartate. L-Asparagine + H2O <=> L-Aspartate + Ammonia (R00485, EC 3.5.1.1). Catalysed by L-asparaginase / beta-aspartyl-peptidase: PPZ50_13800.
3-Cyano-L-alanine => gamma-Glutamyl-beta-cyanoalanine. 3-Cyano-L-alanine + L-Glutamate <=> gamma-Glutamyl-beta-cyanoalanine + H2O (R03970, EC 2.3.2.2). Catalysed by gamma-glutamyltranspeptidase / glutathione hydrolase: ggt (PPZ50_15240).
3-Aminopropiononitrile => gamma-Glutamyl-beta-aminopropiononitrile. 3-Aminopropiononitrile + L-Glutamate <=> gamma-Glutamyl-beta-aminopropiononitrile + H2O (R03971, EC 2.3.2.2). Catalysed by gamma-glutamyltranspeptidase / glutathione hydrolase: ggt.
Dhurrin => (S)-4-Hydroxymandelonitrile. Dhurrin + H2O <=> (S)-4-Hydroxymandelonitrile + beta-D-Glucose (R10035, EC 3.2.1.21). Catalysed by beta-glucosidase: PPZ50_09755, PPZ50_10970, PPZ50_11365, PPZ50_14195, PPZ50_14700, PPZ50_00615, PPZ50_06135; beta-glucosidase: PPZ50_10980.
Glycine <=> L-Serine. 5,10-Methylenetetrahydrofolate + Glycine + H2O <=> Tetrahydrofolate + L-Serine (R00945, EC 2.1.2.1). Catalysed by glycine hydroxymethyltransferase: PPZ50_04590.
Prunasin => Mandelonitrile. Prunasin + H2O <=> Mandelonitrile + D-Glucose (R02558, EC 3.2.1.21). Catalysed by beta-glucosidase: PPZ50_09755, PPZ50_10970, PPZ50_11365, PPZ50_14195, PPZ50_14700, PPZ50_00615, PPZ50_06135; beta-glucosidase: PPZ50_10980.
Amygdalin => Prunasin. Prunasin + D-Glucose <=> Amygdalin + H2O (R02985, EC 3.2.1.21). Catalysed by beta-glucosidase: PPZ50_09755, PPZ50_10970, PPZ50_11365, PPZ50_14195, PPZ50_14700, PPZ50_00615, PPZ50_06135; beta-glucosidase: PPZ50_10980.
Lotaustralin => (2R)-2-Hydroxy-2-methylbutanenitrile. Lotaustralin + H2O <=> (2R)-2-Hydroxy-2-methylbutanenitrile + beta-D-Glucose (R10039, EC 3.2.1.21). Catalysed by beta-glucosidase: PPZ50_09755, PPZ50_10970, PPZ50_11365, PPZ50_14195, PPZ50_14700, PPZ50_00615, PPZ50_06135; beta-glucosidase: PPZ50_10980.
Linamarin => Acetone cyanohydrin. Linamarin + H2O <=> Acetone cyanohydrin + beta-D-Glucose (R10040, EC 3.2.1.21). Catalysed by beta-glucosidase: PPZ50_09755, PPZ50_10970, PPZ50_11365, PPZ50_14195, PPZ50_14700, PPZ50_00615, PPZ50_06135; beta-glucosidase: PPZ50_10980.

The pathway described above: Cyanoamino acid metabolism - Sphingomonas hankookensis
KEGG pathway shan00460
Class: Metabolism > Metabolism of other amino acids
